Pyrimidine degradation in Candidatus Diapherotrites archaeon

Genome GCA_016699555.1 (Other_Archaea); 1 of 7 orthologous groups present.

- RutF, NADH-flavin reductase (COG1853; EC 1.5.1.42): IPJ89_02405 (QQR93069.1, 188 aa)
Not found in this genome: SsuD (COG2141), PncA (COG1335), RidA (COG0251), NfnB (COG0778), YdfG (COG4221), UraA (COG2233)
